Lipopolysaccharide biosynthesis in Fermentimonas caenicola

Class: Bacterial outer membrane biogenesis. Proteins placed by automatic annotation (unreviewed entries).

Member: 3-deoxy-8-phosphooctulonate synthase (EC 2.5.1.55). Genes: kdsA (ING2E5B_0026, A0A098BVW3)
  D-arabinose 5-phosphate + phosphoenolpyruvate + H2O = 3-deoxy-alpha-D-manno-2-octulosonate-8-phosphate + phosphate [RHEA:14053]
